Selenocompound metabolism - Hemicordylus capensis (graceful crag lizard)
KEGG pathway hcg00450
Organism: Hemicordylus capensis (graceful crag lizard) (Eukaryotes > Animals > Reptiles > Squamata)
The steps and any description are KEGG's general ones. This genome's genes are matched to them by orthology.
Class: Metabolism > Metabolism of other amino acids

Reactions
- L-Selenocysteine => L-Alanine + Hydrogen selenide. L-Selenocysteine + Reduced acceptor <=> Hydrogen selenide + L-Alanine + Acceptor (R03599, EC 4.4.1.16). Catalysed by selenocysteine lyase: SCLY (128350328).
- Hydrogen selenide => Selenophosphoric acid. ATP + Hydrogen selenide + H2O <=> AMP + Selenophosphoric acid + Orthophosphate (R03595, EC 2.7.9.3). Catalysed by selenide, water dikinase: SEPHS1 (128327353), 128345405.
- O-Phosphoseryl-tRNA(Sec) + Selenophosphoric acid => L-Selenocysteinyl-tRNA(Sec). O-Phosphoseryl-tRNA(Sec) + Selenophosphoric acid + H2O <=> L-Selenocysteinyl-tRNA(Sec) + 2 Orthophosphate (R08224, EC 2.9.1.2). Catalysed by O-phospho-L-seryl-tRNASec:L-selenocysteinyl-tRNA synthase: SEPSECS (128328282).
- Selenate => Adenylyl selenate. ATP + Selenate <=> Diphosphate + Adenylyl selenate (R04929, EC 2.7.7.4). Catalysed by 3'-phosphoadenosine 5'-phosphosulfate synthase: PAPSS1 (128327827), PAPSS2 (128349688).
- Se-Methyl-L-selenocysteine => Methaneselenol. Se-Methyl-L-selenocysteine + H2O <=> Pyruvate + Ammonia + Methaneselenol (R09366, EC 4.4.1.1, 4.4.1.13). Catalysed by kynurenine---oxoglutarate transaminase / cysteine-S-conjugate beta-lyase / glutamine---phenylpyruvate transaminase: KYAT3 (128323456), KYAT1 (128339040); cystathionine gamma-lyase: CTH (128323084).
- Se-Methyl-L-selenocysteine => Methylselenopyruvate. Se-Methyl-L-selenocysteine + 4-Methylthio-2-oxobutanoic acid <=> Methylselenopyruvate + L-Methionine (R09373, EC 2.6.1.-). Catalysed by kynurenine---oxoglutarate transaminase / cysteine-S-conjugate beta-lyase / glutamine---phenylpyruvate transaminase: KYAT3, KYAT1.
- L-Selenocystathionine => Selenohomocysteine. L-Selenocystathionine + H2O <=> Selenohomocysteine + Ammonia + Pyruvate (R04941, EC 4.4.1.13). Catalysed by kynurenine---oxoglutarate transaminase / cysteine-S-conjugate beta-lyase / glutamine---phenylpyruvate transaminase: KYAT3, KYAT1.
- Selenohomocysteine => L-Selenomethionine. Selenohomocysteine + 5-Methyltetrahydropteroyltri-L-glutamate <=> L-Selenomethionine + Tetrahydropteroyltri-L-glutamate (R09365, EC 2.1.1.13). Catalysed by 5-methyltetrahydrofolate--homocysteine methyltransferase: MTR (128346652).
- L-Selenomethionine => Methaneselenol. L-Selenomethionine + H2O <=> Methaneselenol + Ammonia + 2-Oxobutanoate (R04770, EC 4.4.1.1). Catalysed by cystathionine gamma-lyase: CTH.
- L-Selenomethionine => Selenomethionyl-tRNA(Met). ATP + L-Selenomethionine + tRNA(Met) <=> AMP + Diphosphate + Selenomethionyl-tRNA(Met) (R04773, EC 6.1.1.10). Catalysed by methionyl-tRNA synthetase: MARS2 (128335350), MARS1 (128344609).
- Selenite => Hydrogen selenide. Hydrogen selenide + 3 NADP+ + 3 H2O <=> Selenite + 3 NADPH + 5 H+ (R03596, EC 1.8.1.9). Catalysed by thioredoxin reductase (NADPH): TXNRD1 (128327975), TXNRD2 (128337863), TXNRD3 (128342527).
- L-Seryl-tRNA(Sec) => O-Phosphoseryl-tRNA(Sec). L-Seryl-tRNA(Sec) + ATP <=> O-Phosphoseryl-tRNA(Sec) + ADP (R08223, EC 2.7.1.164). Catalysed by O-phosphoseryl-tRNA(Sec) kinase: PSTK (128349942).
- Methylselenic acid => Methaneselenol. 2 NADPH + 2 H+ + Methylselenic acid <=> 2 NADP+ + 2 H2O + Methaneselenol (R09372, EC 1.8.1.9). Catalysed by thioredoxin reductase (NADPH): TXNRD1, TXNRD2, TXNRD3.
